(R)-pantothenate biosynthesis in Desulfitobacterium hafniense Y51

Class: Cofactor biosynthesis. Proteins placed by automatic annotation (unreviewed entries).

Sub-pathway: (R)-pantoate from 3-methyl-2-oxobutanoate
Step 2 of 2: 2-dehydropantoate 2-reductase (EC 1.1.1.169). Genes: DSY4775 (Q24N28), DSY4724 (Q24N79), DSY3549 (Q24RK4), DSY2000 (Q24W03), DSY0361 (Q250Z2)
  (R)-pantoate + NADP(+) = 2-dehydropantoate + NADPH + H(+) [RHEA:16233]
